Cell Envelope Biosynthesis in Xenophilus azovorans DSM 13620
Subsystem of EMBL GEMs Xenophilus azovorans DSM 13620, a genome-scale metabolic model of Xenophilus azovorans DSM 13620. It holds 119 reactions and 54 genes.
The model file names no subsystems; reactions are grouped by the subsystem or pathway that their identifiers have in BiGG, VMH, KEGG or MetaCyc, so a group may be only a fragment of its pathway.

1. 3-oxoacyl-[acyl-carrier-protein] reductase (n-C4:0) (3OAR40), EC 1.1.1.100
   Acetoacetyl-ACP + H+ + Nicotinamide adenine dinucleotide phosphate - reduced ⇌ (3R)-3-Hydroxyacyl-[acyl-carrier protein] + Nicotinamide adenine dinucleotide phosphate  (cytosol)
   Genes: WP_038200746.1 or WP_038200760.1 or WP_038208119.1 or WP_038208311.1 or WP_038218440.1

2. 3-hydroxyacyl-[acyl-carrier-protein] dehydratase (n-C4:0) (3HAD40), EC 4.2.1.58
   (3R)-3-Hydroxyacyl-[acyl-carrier protein] → But-2-enoyl-[acyl-carrier protein] + H2O  (cytosol)
   Genes: WP_038210372.1

3. Enoyl-[acyl-carrier-protein] reductase (NADH) (n-C4:0) (EAR40x), EC 2.3.1.-
   But-2-enoyl-[acyl-carrier protein] + H+ + Nicotinamide adenine dinucleotide - reduced → Butyryl-ACP (n-C4:0ACP) + Nicotinamide adenine dinucleotide  (cytosol)
   Genes: WP_038200268.1 or WP_038209895.1 or WP_038216989.1

4. 3-oxoacyl-[acyl-carrier-protein] synthase (n-C6:0) (3OAS60), EC 2.3.1.86
   Butyryl-ACP (n-C4:0ACP) + H+ + Malonyl-[acyl-carrier protein] → 3-Oxohexanoyl-[acyl-carrier protein] + Acyl carrier protein + CO2  (cytosol)
   Genes: WP_038208108.1 or WP_038208305.1 or WP_038208317.1 or WP_038210074.1 or WP_038210159.1 or WP_038210823.1

5. 3-oxoacyl-[acyl-carrier-protein] reductase (n-C6:0) (3OAR60), EC 2.3.1.86
   3-Oxohexanoyl-[acyl-carrier protein] + H+ + Nicotinamide adenine dinucleotide phosphate - reduced ⇌ (R)-3-Hydroxyhexanoyl-[acyl-carrier protein] + Nicotinamide adenine dinucleotide phosphate  (cytosol)
   Genes: WP_038200746.1 or WP_038200760.1 or WP_038208119.1 or WP_038208311.1 or WP_038218440.1

6. 3-hydroxyacyl-[acyl-carrier-protein] dehydratase (n-C6:0) (3HAD60), EC 4.2.1.59
   (R)-3-Hydroxyhexanoyl-[acyl-carrier protein] → H2O + Trans-Hex-2-enoyl-[acyl-carrier protein]  (cytosol)
   Genes: WP_038210372.1

7. Enoyl-[acyl-carrier-protein] reductase (NADH) (n-C6:0) (EAR60x), EC 2.3.1.-
   H+ + Nicotinamide adenine dinucleotide - reduced + Trans-Hex-2-enoyl-[acyl-carrier protein] → Hexanoyl-ACP (n-C6:0ACP) + Nicotinamide adenine dinucleotide  (cytosol)
   Genes: WP_038200268.1 or WP_038209895.1 or WP_038216989.1

8. 3-oxoacyl-[acyl-carrier-protein] synthase (n-C8:0) (3OAS80), EC 2.3.1.86
   H+ + Hexanoyl-ACP (n-C6:0ACP) + Malonyl-[acyl-carrier protein] → 3-Oxooctanoyl-[acyl-carrier protein] + Acyl carrier protein + CO2  (cytosol)
   Genes: WP_038208108.1 or WP_038208305.1 or WP_038208317.1 or WP_038210074.1 or WP_038210159.1 or WP_038210823.1

9. 3-oxoacyl-[acyl-carrier-protein] reductase (n-C8:0) (3OAR80), EC 2.3.1.86
   3-Oxooctanoyl-[acyl-carrier protein] + H+ + Nicotinamide adenine dinucleotide phosphate - reduced ⇌ (R)-3-Hydroxyoctanoyl-[acyl-carrier protein] + Nicotinamide adenine dinucleotide phosphate  (cytosol)
   Genes: WP_038200746.1 or WP_038200760.1 or WP_038208119.1 or WP_038208311.1 or WP_038218440.1

10. 3-hydroxyacyl-[acyl-carrier-protein] dehydratase (n-C8:0) (3HAD80), EC 4.2.1.59
   (R)-3-Hydroxyoctanoyl-[acyl-carrier protein] → H2O + Trans-Oct-2-enoyl-[acyl-carrier protein]  (cytosol)
   Genes: WP_038210372.1

11. Enoyl-[acyl-carrier-protein] reductase (NADH) (n-C8:0) (EAR80x), EC 2.3.1.-
   H+ + Nicotinamide adenine dinucleotide - reduced + Trans-Oct-2-enoyl-[acyl-carrier protein] → Nicotinamide adenine dinucleotide + Octanoyl-ACP (n-C8:0ACP)  (cytosol)
   Genes: WP_038200268.1 or WP_038209895.1 or WP_038216989.1

12. 3-oxoacyl-[acyl-carrier-protein] synthase (n-C10:0) (3OAS100), EC 2.3.1.86
   H+ + Malonyl-[acyl-carrier protein] + Octanoyl-ACP (n-C8:0ACP) → 3-Oxodecanoyl-[acyl-carrier protein] + Acyl carrier protein + CO2  (cytosol)
   Genes: WP_038208108.1 or WP_038208305.1 or WP_038208317.1 or WP_038210074.1 or WP_038210159.1 or WP_038210823.1

13. 3-oxoacyl-[acyl-carrier-protein] reductase (n-C10:0) (3OAR100), EC 2.3.1.86
   3-Oxodecanoyl-[acyl-carrier protein] + H+ + Nicotinamide adenine dinucleotide phosphate - reduced ⇌ (R)-3-Hydroxydecanoyl-[acyl-carrier protein] + Nicotinamide adenine dinucleotide phosphate  (cytosol)
   Genes: WP_038200746.1 or WP_038200760.1 or WP_038208119.1 or WP_038208311.1 or WP_038218440.1

14. 3-hydroxyacyl-[acyl-carrier-protein] dehydratase (n-C10:0) (3HAD100), EC 4.2.1.59
   (R)-3-Hydroxydecanoyl-[acyl-carrier protein] → H2O + Trans-Dec-2-enoyl-[acyl-carrier protein]  (cytosol)
   Genes: WP_038210372.1

15. Enoyl-[acyl-carrier-protein] reductase (NADH) (n-C10:0) (EAR100x), EC 2.3.1.-
   H+ + Nicotinamide adenine dinucleotide - reduced + Trans-Dec-2-enoyl-[acyl-carrier protein] → Decanoyl-ACP (n-C10:0ACP) + Nicotinamide adenine dinucleotide  (cytosol)
   Genes: WP_038200268.1 or WP_038209895.1 or WP_038216989.1

16. 3-oxoacyl-[acyl-carrier-protein] synthase (n-C12:0) (3OAS120), EC 2.3.1.86
   Decanoyl-ACP (n-C10:0ACP) + H+ + Malonyl-[acyl-carrier protein] → 3-Oxododecanoyl-[acyl-carrier protein] + Acyl carrier protein + CO2  (cytosol)
   Genes: WP_038208108.1 or WP_038208305.1 or WP_038208317.1 or WP_038210074.1 or WP_038210159.1 or WP_038210823.1

17. 3-oxoacyl-[acyl-carrier-protein] reductase (n-C12:0) (3OAR120), EC 2.3.1.86
   3-Oxododecanoyl-[acyl-carrier protein] + H+ + Nicotinamide adenine dinucleotide phosphate - reduced ⇌ (R)-3-Hydroxydodecanoyl-[acyl-carrier protein] + Nicotinamide adenine dinucleotide phosphate  (cytosol)
   Genes: WP_038200746.1 or WP_038200760.1 or WP_038208119.1 or WP_038208311.1 or WP_038218440.1

18. 3-hydroxyacyl-[acyl-carrier-protein] dehydratase (n-C12:0) (3HAD120), EC 4.2.1.59
   (R)-3-Hydroxydodecanoyl-[acyl-carrier protein] → H2O + Trans-Dodec-2-enoyl-[acyl-carrier protein]  (cytosol)
   Genes: WP_038210372.1

19. Enoyl-[acyl-carrier-protein] reductase (NADH) (n-C12:0) (EAR120x), EC 2.3.1.-
   H+ + Nicotinamide adenine dinucleotide - reduced + Trans-Dodec-2-enoyl-[acyl-carrier protein] → Dodecanoyl-ACP (n-C12:0ACP) + Nicotinamide adenine dinucleotide  (cytosol)
   Genes: WP_038200268.1 or WP_038209895.1 or WP_038216989.1

20. 3-oxoacyl-[acyl-carrier-protein] synthase (n-C14:0) (3OAS140), EC 2.3.1.86
   Dodecanoyl-ACP (n-C12:0ACP) + H+ + Malonyl-[acyl-carrier protein] → 3-Oxotetradecanoyl-[acyl-carrier protein] + Acyl carrier protein + CO2  (cytosol)
   Genes: WP_038208108.1 or WP_038208305.1 or WP_038208317.1 or WP_038210074.1 or WP_038210159.1 or WP_038210823.1

21. 3-oxoacyl-[acyl-carrier-protein] reductase (n-C14:0) (3OAR140), EC 2.3.1.86
   3-Oxotetradecanoyl-[acyl-carrier protein] + H+ + Nicotinamide adenine dinucleotide phosphate - reduced ⇌ (R)-3-Hydroxytetradecanoyl-[acyl-carrier protein] + Nicotinamide adenine dinucleotide phosphate  (cytosol)
   Genes: WP_038200746.1 or WP_038200760.1 or WP_038208119.1 or WP_038208311.1 or WP_038218440.1

22. 3-hydroxyacyl-[acyl-carrier-protein] dehydratase (n-C14:0) (3HAD140), EC 4.2.1.59
   (R)-3-Hydroxytetradecanoyl-[acyl-carrier protein] → H2O + Trans-Tetradec-2-enoyl-[acyl-carrier protein]  (cytosol)
   Genes: WP_038210372.1

23. Enoyl-[acyl-carrier-protein] reductase (NADH) (n-C14:0) (EAR140x), EC 2.3.1.-
   H+ + Nicotinamide adenine dinucleotide - reduced + Trans-Tetradec-2-enoyl-[acyl-carrier protein] → Myristoyl-ACP (n-C14:0ACP) + Nicotinamide adenine dinucleotide  (cytosol)
   Genes: WP_038200268.1 or WP_038209895.1 or WP_038216989.1

24. 3-oxoacyl-[acyl-carrier-protein] synthase (n-C16:0) (3OAS160), EC 2.3.1.86
   H+ + Malonyl-[acyl-carrier protein] + Myristoyl-ACP (n-C14:0ACP) → 3-Oxohexadecanoyl-[acyl-carrier protein] + Acyl carrier protein + CO2  (cytosol)
   Genes: WP_038208108.1 or WP_038208305.1 or WP_038208317.1 or WP_038210074.1 or WP_038210159.1 or WP_038210823.1

25. 3-oxoacyl-[acyl-carrier-protein] reductase (n-C16:0) (3OAR160), EC 2.3.1.86
   3-Oxohexadecanoyl-[acyl-carrier protein] + H+ + Nicotinamide adenine dinucleotide phosphate - reduced ⇌ R-3-hydroxypalmitoyl-[acyl-carrier protein] + Nicotinamide adenine dinucleotide phosphate  (cytosol)
   Genes: WP_038200746.1 or WP_038200760.1 or WP_038208119.1 or WP_038208311.1 or WP_038218440.1

26. 3-hydroxyacyl-[acyl-carrier-protein] dehydratase (n-C16:0) (3HAD160), EC 4.2.1.59
   R-3-hydroxypalmitoyl-[acyl-carrier protein] → H2O + Trans-Hexadec-2-enoyl-[acyl-carrier protein]  (cytosol)
   Genes: WP_038210372.1

27. Enoyl-[acyl-carrier-protein] reductase (NADH) (n-C16:0) (EAR160x), EC 1.3.1.9
   H+ + Nicotinamide adenine dinucleotide - reduced + Trans-Hexadec-2-enoyl-[acyl-carrier protein] → Nicotinamide adenine dinucleotide + Palmitoyl-ACP (n-C16:0ACP)  (cytosol)
   Genes: WP_038200268.1 or WP_038209895.1 or WP_038216989.1

28. 3-oxoacyl-[acyl-carrier-protein] synthase (n-C18:0) (3OAS180), EC 2.3.1.41
   H+ + Malonyl-[acyl-carrier protein] + Palmitoyl-ACP (n-C16:0ACP) → 3-Oxooctadecanoyl-[acyl-carrier protein] + Acyl carrier protein + CO2  (cytosol)
   Genes: WP_038208108.1 or WP_038208305.1 or WP_038208317.1 or WP_038210074.1 or WP_038210159.1 or WP_038210823.1

29. 3-oxoacyl-[acyl-carrier-protein] reductase (n-C18:0) (3OAR180), EC 1.1.1.100
   3-Oxooctadecanoyl-[acyl-carrier protein] + H+ + Nicotinamide adenine dinucleotide phosphate - reduced ⇌ (R)-3-Hydroxyoctadecanoyl-[acyl-carrier protein] + Nicotinamide adenine dinucleotide phosphate  (cytosol)
   Genes: WP_038200746.1 or WP_038200760.1 or WP_038208119.1 or WP_038208311.1 or WP_038218440.1

30. 3-hydroxyacyl-[acyl-carrier-protein] dehydratase (n-C18:0) (3HAD180), EC 4.2.1.61
   (R)-3-Hydroxyoctadecanoyl-[acyl-carrier protein] → H2O + Trans-octadec-2-enoyl-[acyl-carrier protein]  (cytosol)
   Genes: WP_038210372.1

31. Enoyl-[acyl-carrier-protein] reductase (NADH) (n-C18:0) (EAR180x), EC 1.3.1.9
   H+ + Nicotinamide adenine dinucleotide - reduced + Trans-octadec-2-enoyl-[acyl-carrier protein] → Nicotinamide adenine dinucleotide + Octadecanoyl-ACP (n-C18:0ACP)  (cytosol)
   Genes: WP_038200268.1 or WP_038209895.1 or WP_038216989.1

32. Enoyl-[acyl-carrier-protein] reductase (NADPH) (n-C18:0) (EAR180y), EC 1.3.1.10
   H+ + Nicotinamide adenine dinucleotide phosphate - reduced + Trans-octadec-2-enoyl-[acyl-carrier protein] → Nicotinamide adenine dinucleotide phosphate + Octadecanoyl-ACP (n-C18:0ACP)  (cytosol)
   Genes: WP_038209895.1 or WP_038216989.1

33. Acyl-[acyl-carrier-protein] synthetase (n-C14:0) (AACPS1), EC 6.2.1.20
   Acyl carrier protein + ATP + Tetradecanoate (n-C14:0) → AMP + Myristoyl-ACP (n-C14:0ACP) + Diphosphate  (cytosol)
   Genes: WP_038201067.1 or WP_038202029.1

34. Acyl-[acyl-carrier-protein] synthetase  (n-C14:1) (AACPS2), EC 6.2.1.20
   Acyl carrier protein + ATP + Tetradecenoate (n-C14:1) → AMP + Diphosphate + Cis-tetradec-7-enoyl-[acyl-carrier protein] (n-C14:1)  (cytosol)
   Genes: WP_038201067.1 or WP_038202029.1

35. 3-oxoacyl-[acyl-carrier-protein] synthase (n-C16:1) (3OAS161), EC 2.3.1.41
   H+ + Malonyl-[acyl-carrier protein] + Cis-tetradec-7-enoyl-[acyl-carrier protein] (n-C14:1) → 3-oxo-cis-palm-9-eoyl-[acyl-carrier protein] + Acyl carrier protein + CO2  (cytosol)
   Genes: WP_038208108.1 or WP_038208305.1 or WP_038208317.1 or WP_038210074.1 or WP_038210159.1 or WP_038210823.1

36. 3-oxoacyl-[acyl-carrier-protein] reductase (n-C16:1) (3OAR161), EC 1.1.1.100
   3-oxo-cis-palm-9-eoyl-[acyl-carrier protein] + H+ + Nicotinamide adenine dinucleotide phosphate - reduced → (R)-3-hydroxy-cis-palm-9-eoyl-[acyl-carrier protein] + Nicotinamide adenine dinucleotide phosphate  (cytosol)
   Genes: WP_038200746.1 or WP_038200760.1 or WP_038208119.1 or WP_038208311.1 or WP_038218440.1

37. 3-hydroxyacyl-[acyl-carrier-protein] dehydratase (n-C16:1) (3HAD161), EC 4.2.1.61
   (R)-3-hydroxy-cis-palm-9-eoyl-[acyl-carrier protein] → H2O + Trans-3-cis-9-palmitoleoyl-[acyl-carrier protein]  (cytosol)
   Genes: WP_038210372.1

38. Enoyl-[acyl-carrier-protein] reductase (NADH) (n-C16:1) (EAR161x), EC 1.3.1.9
   H+ + Nicotinamide adenine dinucleotide - reduced + Trans-3-cis-9-palmitoleoyl-[acyl-carrier protein] → Cis-hexadec-9-enoyl-[acyl-carrier protein] (n-C16:1) + Nicotinamide adenine dinucleotide  (cytosol)
   Genes: WP_038200268.1 or WP_038209895.1 or WP_038216989.1

39. 3-oxoacyl-[acyl-carrier-protein] synthase (n-C18:1) (3OAS181), EC 2.3.1.179
   H+ + Cis-hexadec-9-enoyl-[acyl-carrier protein] (n-C16:1) + Malonyl-[acyl-carrier protein] → 3-oxo-cis-vacc-11-enoyl-[acyl-carrier protein] + Acyl carrier protein + CO2  (cytosol)
   Genes: WP_038208108.1 or WP_038208305.1 or WP_038208317.1 or WP_038210074.1 or WP_038210159.1 or WP_038210823.1

40. 3-oxoacyl-[acyl-carrier-protein] reductase (n-C18:1) (3OAR181), EC 1.1.1.100
   3-oxo-cis-vacc-11-enoyl-[acyl-carrier protein] + H+ + Nicotinamide adenine dinucleotide phosphate - reduced → (R)-3-hydroxy-cis-vacc-11-enoyl-[acyl-carrier protein] + Nicotinamide adenine dinucleotide phosphate  (cytosol)
   Genes: WP_038200746.1 or WP_038200760.1 or WP_038208119.1 or WP_038208311.1 or WP_038218440.1

41. 3-hydroxyacyl-[acyl-carrier-protein] dehydratase (n-C18:1) (3HAD181), EC 4.2.1.61
   (R)-3-hydroxy-cis-vacc-11-enoyl-[acyl-carrier protein] → H2O + Trans-3-cis-11-vacceoyl-[acyl-carrier protein]  (cytosol)
   Genes: WP_038210372.1

42. Enoyl-[acyl-carrier-protein] reductase (NADH) (n-C18:1) (EAR181x), EC 1.3.1.9
   H+ + Nicotinamide adenine dinucleotide - reduced + Trans-3-cis-11-vacceoyl-[acyl-carrier protein] → Nicotinamide adenine dinucleotide + Cis-octadec-11-enoyl-[acyl-carrier protein] (n-C18:1)  (cytosol)
   Genes: WP_038200268.1 or WP_038209895.1 or WP_038216989.1

43. Enoyl-[acyl-carrier-protein] reductase (NADPH) (n-C18:1) (EAR181y), EC 1.3.1.10
   H+ + Nicotinamide adenine dinucleotide phosphate - reduced + Trans-3-cis-11-vacceoyl-[acyl-carrier protein] → Nicotinamide adenine dinucleotide phosphate + Cis-octadec-11-enoyl-[acyl-carrier protein] (n-C18:1)  (cytosol)
   Genes: WP_038209895.1 or WP_038216989.1

44. Acyl-[acyl-carrier-protein] synthetase  (n-C16:0) (AACPS3), EC 6.2.1.20
   Acyl carrier protein + ATP + Hexadecanoate (n-C16:0) → AMP + Palmitoyl-ACP (n-C16:0ACP) + Diphosphate  (cytosol)
   Genes: WP_038201067.1 or WP_038202029.1

45. Acyl-[acyl-carrier-protein] synthetase  (n-C16:1) (AACPS4)
   Acyl carrier protein + ATP + Hexadecenoate (n-C16:1) → AMP + Cis-hexadec-9-enoyl-[acyl-carrier protein] (n-C16:1) + Diphosphate  (cytosol)
   Genes: WP_038201067.1 or WP_038202029.1

46. Acyl-[acyl-carrier-protein] synthetase  (n-C18:1) (AACPS5)
   Acyl carrier protein + ATP + Octadecenoate (n-C18:1) → AMP + Cis-octadec-11-enoyl-[acyl-carrier protein] (n-C18:1) + Diphosphate  (cytosol)
   Genes: WP_038201067.1 or WP_038202029.1

47. Acyl-[acyl-carrier-protein] synthetase  (n-C18:0) (AACPS6), EC 6.2.1.20
   Acyl carrier protein + ATP + Octadecanoate (n-C18:0) → AMP + Octadecanoyl-ACP (n-C18:0ACP) + Diphosphate  (cytosol)
   Genes: WP_038201067.1 or WP_038202029.1

48. Acyl-[acyl-carrier-protein] synthetase  (n-C12:0) (AACPS7), EC 6.2.1.
   Acyl carrier protein + ATP + Dodecanoate (n-C12:0) → AMP + Dodecanoyl-ACP (n-C12:0ACP) + Diphosphate  (cytosol)
   Genes: WP_038201067.1 or WP_038202029.1

49. Acyl-[acyl-carrier-protein] synthetase  (n-C10:0) (AACPS8), EC 6.2.1.20
   Acyl carrier protein + ATP + Decanoate (n-C10:0) → AMP + Decanoyl-ACP (n-C10:0ACP) + Diphosphate  (cytosol)
   Genes: WP_038201067.1 or WP_038202029.1

50. Acyl-[acyl-carrier-protein] synthetase  (n-C8:0) (AACPS9), EC 6.2.1.
   Acyl carrier protein + ATP + Octanoate (n-C8:0) → AMP + Octanoyl-ACP (n-C8:0ACP) + Diphosphate  (cytosol)
   Genes: WP_038201067.1 or WP_038202029.1

51. Enoyl-[acyl-carrier-protein] reductase (NADPH) (n-C16:1) (EAR161y), EC 1.3.1.10
   H+ + Nicotinamide adenine dinucleotide phosphate - reduced + Trans-3-cis-9-palmitoleoyl-[acyl-carrier protein] → Cis-hexadec-9-enoyl-[acyl-carrier protein] (n-C16:1) + Nicotinamide adenine dinucleotide phosphate  (cytosol)
   Genes: WP_038209895.1 or WP_038216989.1

52. Enoyl-[acyl-carrier-protein] reductase (NADPH) (n-C16:0) (EAR160y), EC 1.3.1.10
   H+ + Nicotinamide adenine dinucleotide phosphate - reduced + Trans-Hexadec-2-enoyl-[acyl-carrier protein] → Nicotinamide adenine dinucleotide phosphate + Palmitoyl-ACP (n-C16:0ACP)  (cytosol)
   Genes: WP_038209895.1 or WP_038216989.1

53. Enoyl-[acyl-carrier-protein] reductase (NADPH) (n-C14:0) (EAR140y), EC 2.3.1.86
   H+ + Nicotinamide adenine dinucleotide phosphate - reduced + Trans-Tetradec-2-enoyl-[acyl-carrier protein] → Myristoyl-ACP (n-C14:0ACP) + Nicotinamide adenine dinucleotide phosphate  (cytosol)
   Genes: WP_038209895.1 or WP_038216989.1

54. Enoyl-[acyl-carrier-protein] reductase (NADPH) (n-C12:0) (EAR120y), EC 2.3.1.86
   H+ + Nicotinamide adenine dinucleotide phosphate - reduced + Trans-Dodec-2-enoyl-[acyl-carrier protein] → Dodecanoyl-ACP (n-C12:0ACP) + Nicotinamide adenine dinucleotide phosphate  (cytosol)
   Genes: WP_038209895.1 or WP_038216989.1

55. Enoyl-[acyl-carrier-protein] reductase (NADPH) (n-C10:0) (EAR100y), EC 2.3.1.86
   H+ + Nicotinamide adenine dinucleotide phosphate - reduced + Trans-Dec-2-enoyl-[acyl-carrier protein] → Decanoyl-ACP (n-C10:0ACP) + Nicotinamide adenine dinucleotide phosphate  (cytosol)
   Genes: WP_038209895.1 or WP_038216989.1

56. Trans-2-decenoyl-ACP isomerase (T2DECAI)
   Trans-Dec-2-enoyl-[acyl-carrier protein] ⇌ Cis-dec-3-enoyl-[acyl-carrier protein] (n-C10:1)  (cytosol)

57. 3-oxoacyl-[acyl-carrier-protein] synthase (n-C12:1) (3OAS121), EC 2.3.1.41
   Cis-dec-3-enoyl-[acyl-carrier protein] (n-C10:1) + H+ + Malonyl-[acyl-carrier protein] → 3-oxo-cis-dodec-5-enoyl-[acyl-carrier protein] + Acyl carrier protein + CO2  (cytosol)
   Genes: WP_038208108.1 or WP_038208305.1 or WP_038208317.1 or WP_038210074.1 or WP_038210159.1 or WP_038210823.1

58. 3-oxoacyl-[acyl-carrier-protein] reductase (n-C12:1) (3OAR121), EC 1.1.1.100
   3-oxo-cis-dodec-5-enoyl-[acyl-carrier protein] + H+ + Nicotinamide adenine dinucleotide phosphate - reduced → (R)-3-hydroxy-cis-dodec-5-enoyl-[acyl-carrier protein] + Nicotinamide adenine dinucleotide phosphate  (cytosol)
   Genes: WP_038200746.1 or WP_038200760.1 or WP_038208119.1 or WP_038208311.1 or WP_038218440.1

59. 3-hydroxyacyl-[acyl-carrier-protein] dehydratase (n-C12:1) (3HAD121), EC 4.2.1.61
   (R)-3-hydroxy-cis-dodec-5-enoyl-[acyl-carrier protein] → H2O + Trans-3-cis-5-dodecenoyl-[acyl-carrier protein]  (cytosol)
   Genes: WP_038210372.1

60. Enoyl-[acyl-carrier-protein] reductase (NADH) (n-C12:1) (EAR121x), EC 1.3.1.9
   H+ + Nicotinamide adenine dinucleotide - reduced + Trans-3-cis-5-dodecenoyl-[acyl-carrier protein] → Cis-dodec-5-enoyl-[acyl-carrier protein] (n-C12:1) + Nicotinamide adenine dinucleotide  (cytosol)
   Genes: WP_038200268.1 or WP_038209895.1 or WP_038216989.1

61. 3-oxoacyl-[acyl-carrier-protein] synthase (n-C14:1) (3OAS141), EC 2.3.1.41
   Cis-dodec-5-enoyl-[acyl-carrier protein] (n-C12:1) + H+ + Malonyl-[acyl-carrier protein] → 3-oxo-cis-myristol-7-eoyl-[acyl-carrier protein] + Acyl carrier protein + CO2  (cytosol)
   Genes: WP_038208108.1 or WP_038208305.1 or WP_038208317.1 or WP_038210074.1 or WP_038210159.1 or WP_038210823.1

62. 3-oxoacyl-[acyl-carrier-protein] reductase (n-C14:1) (3OAR141), EC 1.1.1.100
   3-oxo-cis-myristol-7-eoyl-[acyl-carrier protein] + H+ + Nicotinamide adenine dinucleotide phosphate - reduced → (R)-3-hydroxy-cis-myristol-7-eoyl-[acyl-carrier protein] + Nicotinamide adenine dinucleotide phosphate  (cytosol)
   Genes: WP_038200746.1 or WP_038200760.1 or WP_038208119.1 or WP_038208311.1 or WP_038218440.1

63. 3-hydroxyacyl-[acyl-carrier-protein] dehydratase (n-C14:1) (3HAD141), EC 4.2.1.61
   (R)-3-hydroxy-cis-myristol-7-eoyl-[acyl-carrier protein] → H2O + Trans-3-cis-7-myristoleoyl-[acyl-carrier protein]  (cytosol)
   Genes: WP_038210372.1

64. Enoyl-[acyl-carrier-protein] reductase (NADH) (n-C14:1) (EAR141x), EC 1.3.1.9
   H+ + Nicotinamide adenine dinucleotide - reduced + Trans-3-cis-7-myristoleoyl-[acyl-carrier protein] → Nicotinamide adenine dinucleotide + Cis-tetradec-7-enoyl-[acyl-carrier protein] (n-C14:1)  (cytosol)
   Genes: WP_038200268.1 or WP_038209895.1 or WP_038216989.1

65. Enoyl-[acyl-carrier-protein] reductase (NADPH) (n-C14:1) (EAR141y), EC 1.3.1.10
   H+ + Nicotinamide adenine dinucleotide phosphate - reduced + Trans-3-cis-7-myristoleoyl-[acyl-carrier protein] → Nicotinamide adenine dinucleotide phosphate + Cis-tetradec-7-enoyl-[acyl-carrier protein] (n-C14:1)  (cytosol)
   Genes: WP_038209895.1 or WP_038216989.1

66. Enoyl-[acyl-carrier-protein] reductase (NADPH) (n-C12:1) (EAR121y), EC 1.3.1.10
   H+ + Nicotinamide adenine dinucleotide phosphate - reduced + Trans-3-cis-5-dodecenoyl-[acyl-carrier protein] → Cis-dodec-5-enoyl-[acyl-carrier protein] (n-C12:1) + Nicotinamide adenine dinucleotide phosphate  (cytosol)
   Genes: WP_038209895.1 or WP_038216989.1

67. Enoyl-[acyl-carrier-protein] reductase (NADPH) (n-C8:0) (EAR80y), EC 2.3.1.86
   H+ + Nicotinamide adenine dinucleotide phosphate - reduced + Trans-Oct-2-enoyl-[acyl-carrier protein] → Nicotinamide adenine dinucleotide phosphate + Octanoyl-ACP (n-C8:0ACP)  (cytosol)
   Genes: WP_038209895.1 or WP_038216989.1

68. Enoyl-[acyl-carrier-protein] reductase (NADPH) (n-C6:0) (EAR60y), EC 2.3.1.86
   H+ + Nicotinamide adenine dinucleotide phosphate - reduced + Trans-Hex-2-enoyl-[acyl-carrier protein] → Hexanoyl-ACP (n-C6:0ACP) + Nicotinamide adenine dinucleotide phosphate  (cytosol)
   Genes: WP_038209895.1 or WP_038216989.1

69. Enoyl-[acyl-carrier-protein] reductase (NADPH) (n-C4:0) (EAR40y), EC 2.3.1.86
   But-2-enoyl-[acyl-carrier protein] + H+ + Nicotinamide adenine dinucleotide phosphate - reduced → Butyryl-ACP (n-C4:0ACP) + Nicotinamide adenine dinucleotide phosphate  (cytosol)
   Genes: WP_038209895.1 or WP_038216989.1

70. D-alanine-D-alanine ligase (reversible) (ALAALAr), EC 6.3.2.4
   2 D-Alanine + ATP ⇌ ADP + D-Alanyl-D-alanine + H+ + Phosphate  (cytosol)
   Genes: WP_038211725.1

71. UDP-N-acetylmuramoyl-L-alanyl-D-glutamyl-meso-2,6-diaminopimeloyl-D-alanyl-D-alanine synthetase (UGMDDS), EC 6.3.2.10
   D-Alanyl-D-alanine + ATP + UDP-N-acetylmuramoyl-L-alanyl-D-gamma-glutamyl-meso-2,6-diaminopimelate → ADP + H+ + Phosphate + UDP-N-acetylmuramoyl-L-alanyl-D-glutamyl-meso-2,6-diaminopimeloyl-D-alanyl-D-alanine  (cytosol)
   Genes: WP_038206247.1 or WP_051953799.1

72. Phospho-N-acetylmuramoyl-pentapeptide-transferase (meso-2,6-diaminopimelate) (PAPPT3), EC 2.7.8.13
   Undecaprenyl phosphate + UDP-N-acetylmuramoyl-L-alanyl-D-glutamyl-meso-2,6-diaminopimeloyl-D-alanyl-D-alanine → Undecaprenyl-diphospho-N-acetylmuramoyl-L-alanyl-D-glutamyl-meso-2,6-diaminopimeloyl-D-alanyl-D-alanine + UMP  (cytosol)
   Genes: WP_038211719.1

73. UDP-N-acetylglucosamine-N-acetylmuramyl-(pentapeptide)pyrophosphoryl-undecaprenol N-acetylglucosamine transferase (UAGPT3), EC 2.4.1.227
   UDP-N-acetyl-D-glucosamine + Undecaprenyl-diphospho-N-acetylmuramoyl-L-alanyl-D-glutamyl-meso-2,6-diaminopimeloyl-D-alanyl-D-alanine → H+ + Undecaprenyl-diphospho-N-acetylmuramoyl-(N-acetylglucosamine)-L-ala-D-glu-meso-2,6-diaminopimeloyl-D-ala-D-ala + UDP  (cytosol)
   Genes: WP_038211722.1 or WP_038213111.1

74. Ethanolamine ammonia-lyase (ETHAAL), EC 4.3.1.7
   Ethanolamine → Acetaldehyde + Ammonium  (cytosol)
   Genes: WP_038211403.1 and WP_084217225.1

75. Fatty-acid-CoA ligase (decanoate transport via vectoral Co-A coupling) (FACOAL100t2pp)
   ATP [cytosol] + Coenzyme A [cytosol] + Decanoate (n-C10:0) [periplasm] + H+ [periplasm] → AMP [cytosol] + Decanoyl-CoA (n-C10:0CoA) [cytosol] + H+ [cytosol] + Diphosphate [cytosol]
   Genes: WP_038200343.1 or WP_038201067.1 or WP_038208128.1 or WP_038216152.1 or WP_038216437.1 or WP_051952714.1 or WP_051953748.1

76. Fatty-acid-CoA thioesterase (decanoate) (FACOAE100), EC 3.1.2.2
   Decanoyl-CoA (n-C10:0CoA) + H2O → Coenzyme A + Decanoate (n-C10:0) + H+  (cytosol)
   Genes: WP_038200534.1

77. Fatty-acid-CoA ligase (dodecanoate transport via vectoral Co-A coupling) (FACOAL120t2pp)
   ATP [cytosol] + Coenzyme A [cytosol] + Dodecanoate (n-C12:0) [periplasm] + H+ [periplasm] → AMP [cytosol] + Dodecanoyl-CoA (n-C12:0CoA) [cytosol] + H+ [cytosol] + Diphosphate [cytosol]
   Genes: WP_038200343.1 or WP_038201067.1 or WP_038208128.1 or WP_038216152.1 or WP_038216437.1 or WP_051952714.1 or WP_051953748.1

78. Fatty-acid-CoA thioesterase (dodecanoate) (FACOAE120), EC 3.1.2.2
   Dodecanoyl-CoA (n-C12:0CoA) + H2O → Coenzyme A + Dodecanoate (n-C12:0) + H+  (cytosol)
   Genes: WP_038200534.1

79. Fatty-acid-CoA ligase (tetradecanoate transport via vectoral Co-A coupling) (FACOAL140t2pp)
   ATP [cytosol] + Coenzyme A [cytosol] + H+ [periplasm] + Tetradecanoate (n-C14:0) [periplasm] → AMP [cytosol] + H+ [cytosol] + Diphosphate [cytosol] + Tetradecanoyl-CoA (n-C14:0CoA) [cytosol]
   Genes: WP_038200343.1 or WP_038201067.1 or WP_038208128.1 or WP_038216152.1 or WP_038216437.1 or WP_051952714.1 or WP_051953748.1

80. Fatty-acid-CoA thioesterase (tetradecanoate) (FACOAE140), EC 3.1.2.2
   H2O + Tetradecanoyl-CoA (n-C14:0CoA) → Coenzyme A + H+ + Tetradecanoate (n-C14:0)  (cytosol)
   Genes: WP_038200534.1 or WP_038214502.1

81. Fatty-acid-CoA ligase (tetradecenoate transport via vectoral Co-A coupling) (FACOAL141t2pp)
   ATP [cytosol] + Coenzyme A [cytosol] + H+ [periplasm] + Tetradecenoate (n-C14:1) [periplasm] → AMP [cytosol] + H+ [cytosol] + Diphosphate [cytosol] + Tetradecenoyl-CoA (n-C14:1CoA) [cytosol]
   Genes: WP_038200343.1 or WP_038201067.1 or WP_038208128.1 or WP_038216152.1 or WP_038216437.1 or WP_051952714.1 or WP_051953748.1

82. Fatty-acid-CoA thioesterase (tetradecenoate) (FACOAE141)
   H2O + Tetradecenoyl-CoA (n-C14:1CoA) → Coenzyme A + H+ + Tetradecenoate (n-C14:1)  (cytosol)
   Genes: WP_038200534.1

83. Fatty-acid-CoA ligase (hexadecanoate transport via vectoral Co-A coupling) (FACOAL160t2pp)
   ATP [cytosol] + Coenzyme A [cytosol] + H+ [periplasm] + Hexadecanoate (n-C16:0) [periplasm] → AMP [cytosol] + H+ [cytosol] + Palmitoyl-CoA (n-C16:0CoA) [cytosol] + Diphosphate [cytosol]
   Genes: WP_038200343.1 or WP_038201067.1 or WP_038208128.1 or WP_038216152.1 or WP_038216437.1 or WP_051952714.1 or WP_051953748.1

84. Fatty-acid-CoA thioesterase (hexadecanoate) (FACOAE160), EC 3.1.2.22
   H2O + Palmitoyl-CoA (n-C16:0CoA) → Coenzyme A + H+ + Hexadecanoate (n-C16:0)  (cytosol)
   Genes: WP_038200534.1 or WP_038214502.1

85. Fatty-acid-CoA ligase (hexadecenoate transport via vectoral Co-A coupling) (FACOAL161t2pp)
   ATP [cytosol] + Coenzyme A [cytosol] + H+ [periplasm] + Hexadecenoate (n-C16:1) [periplasm] → AMP [cytosol] + H+ [cytosol] + Hexadecenoyl-CoA (n-C16:1CoA) [cytosol] + Diphosphate [cytosol]
   Genes: WP_038200343.1 or WP_038201067.1 or WP_038208128.1 or WP_038216152.1 or WP_038216437.1 or WP_051952714.1 or WP_051953748.1

86. Fatty-acid-CoA thioesterase (hexadecenoate) (FACOAE161)
   H2O + Hexadecenoyl-CoA (n-C16:1CoA) → Coenzyme A + H+ + Hexadecenoate (n-C16:1)  (cytosol)
   Genes: WP_038200534.1 or WP_038214502.1

87. Fatty-acid-CoA ligase (octadecanoate transport via vectoral Co-A coupling) (FACOAL180t2pp)
   ATP [cytosol] + Coenzyme A [cytosol] + H+ [periplasm] + Octadecanoate (n-C18:0) [periplasm] → AMP [cytosol] + H+ [cytosol] + Diphosphate [cytosol] + Stearoyl-CoA (n-C18:0CoA) [cytosol]
   Genes: WP_038200343.1 or WP_038201067.1 or WP_038208128.1 or WP_038216152.1 or WP_038216437.1 or WP_051952714.1 or WP_051953748.1

88. Fatty-acid-CoA thioesterase (octadecanoate) (FACOAE180), EC 3.1.2.2
   H2O + Stearoyl-CoA (n-C18:0CoA) → Coenzyme A + H+ + Octadecanoate (n-C18:0)  (cytosol)
   Genes: WP_038200534.1

89. Fatty-acid-CoA ligase (octadecenoate transport via vectoral Co-A coupling) (FACOAL181t2pp)
   ATP [cytosol] + Coenzyme A [cytosol] + H+ [periplasm] + Octadecenoate (n-C18:1) [periplasm] → AMP [cytosol] + H+ [cytosol] + Octadecenoyl-CoA (n-C18:1CoA) [cytosol] + Diphosphate [cytosol]
   Genes: WP_038200343.1 or WP_038201067.1 or WP_038208128.1 or WP_038216152.1 or WP_038216437.1 or WP_051952714.1 or WP_051953748.1

90. Fatty-acid-CoA thioesterase (octadecenoate) (FACOAE181)
   H2O + Octadecenoyl-CoA (n-C18:1CoA) → Coenzyme A + H+ + Octadecenoate (n-C18:1)  (cytosol)
   Genes: WP_038200534.1

91. Fatty-acid-CoA ligase (hexanoate transport via vectoral Co-A coupling) (FACOAL60t2pp)
   ATP [cytosol] + Coenzyme A [cytosol] + H+ [periplasm] + Hexanoate (n-C6:0) [periplasm] → AMP [cytosol] + H+ [cytosol] + Hexanoyl-CoA (n-C6:0CoA) [cytosol] + Diphosphate [cytosol]
   Genes: WP_038200343.1 or WP_038201067.1 or WP_038208128.1 or WP_038216152.1 or WP_038216437.1 or WP_051952714.1 or WP_051953748.1

92. Fatty-acid-CoA thioesterase (hexanoate) (FACOAE60)
   H2O + Hexanoyl-CoA (n-C6:0CoA) → Coenzyme A + H+ + Hexanoate (n-C6:0)  (cytosol)
   Genes: WP_038200534.1

93. Fatty-acid-CoA ligase (octanoate transport via vectoral Co-A coupling) (FACOAL80t2pp)
   ATP [cytosol] + Coenzyme A [cytosol] + H+ [periplasm] + Octanoate (n-C8:0) [periplasm] → AMP [cytosol] + H+ [cytosol] + Octanoyl-CoA (n-C8:0CoA) [cytosol] + Diphosphate [cytosol]
   Genes: WP_038200343.1 or WP_038201067.1 or WP_038208128.1 or WP_038216152.1 or WP_038216437.1 or WP_051952714.1 or WP_051953748.1

94. Fatty-acid-CoA thioesterase (octanoate) (FACOAE80)
   H2O + Octanoyl-CoA (n-C8:0CoA) → Coenzyme A + H+ + Octanoate (n-C8:0)  (cytosol)
   Genes: WP_038200534.1

95. Glucosamine-1-phosphate N-acetyltransferase (G1PACT), EC 2.3.1.157
   Acetyl-CoA + D-Glucosamine 1-phosphate → N-Acetyl-D-glucosamine 1-phosphate + Coenzyme A + H+  (cytosol)
   Genes: WP_051953110.1

96. UDP-N-acetylglucosamine diphosphorylase (UAGDP), EC 2.7.7.23
   N-Acetyl-D-glucosamine 1-phosphate + H+ + UTP → Diphosphate + UDP-N-acetyl-D-glucosamine  (cytosol)
   Genes: WP_051953110.1

97. UDP-N-acetylglucosamine 1-carboxyvinyltransferase (UAGCVT), EC 2.5.1.7
   Phosphoenolpyruvate + UDP-N-acetyl-D-glucosamine → Phosphate + UDP-N-acetyl-3-O-(1-carboxyvinyl)-D-glucosamine  (cytosol)
   Genes: WP_038208768.1

98. UDP-N-acetylenolpyruvoylglucosamine reductase (UAPGR), EC 1.3.1.98
   H+ + Nicotinamide adenine dinucleotide phosphate - reduced + UDP-N-acetyl-3-O-(1-carboxyvinyl)-D-glucosamine → Nicotinamide adenine dinucleotide phosphate + UDP-N-acetylmuramate  (cytosol)
   Genes: WP_038212211.1

99. UDP-N-acetylmuramoyl-L-alanine synthetase (UAMAS), EC 6.3.2.8
   L-Alanine + ATP + UDP-N-acetylmuramate → ADP + H+ + Phosphate + UDP-N-acetylmuramoyl-L-alanine  (cytosol)
   Genes: WP_038211724.1

100. UDP-N-acetylmuramoyl-L-alanyl-D-glutamate synthetase (UAMAGS), EC 6.3.2.9
   ATP + D-Glutamate + UDP-N-acetylmuramoyl-L-alanine → ADP + H+ + Phosphate + UDP-N-acetylmuramoyl-L-alanyl-D-glutamate  (cytosol)
   Genes: WP_051953796.1

101. UDP-N-acetylmuramoyl-L-alanyl-D-glutamyl-meso-2,6-diaminopimelate synthetase (UAAGDS), EC 6.3.2.13
   Meso-2,6-Diaminoheptanedioate + ATP + UDP-N-acetylmuramoyl-L-alanyl-D-glutamate → ADP + H+ + Phosphate + UDP-N-acetylmuramoyl-L-alanyl-D-gamma-glutamyl-meso-2,6-diaminopimelate  (cytosol)
   Genes: WP_038211718.1

102. Alpha-D-glucose cytidylyltransferase (G1PCTYT), EC 2.7.7.33
   CTP + D-Glucose 1-phosphate + H+ ⇌ Diphosphate + CDP-glucose  (cytosol)

103. CDP glucose 4 6 dehydratase (CDPGLC46DH), EC 4.2.1.45
   CDP-glucose → H2O + CDP-4-dehydro-6-deoxy-D-glucose  (cytosol)

104. CDP 4 dehydro 6 deoxyglucose reductase (CDP4D6DGLCRx)
   H+ + Nicotinamide adenine dinucleotide - reduced + CDP-4-dehydro-6-deoxy-D-glucose → H2O + Nicotinamide adenine dinucleotide + CDP-4-dehydro-3-6-dideoxy-D-glucose  (cytosol)

105. CDP abequose synthase (CDPABEQS)
   H+ + Nicotinamide adenine dinucleotide - reduced + CDP-4-dehydro-3-6-dideoxy-D-glucose → Nicotinamide adenine dinucleotide + CDP-abequose  (cytosol)

106. Glucose-1-phosphate thymidylyltransferase (G1PTT), EC 2.7.7.24
   DTTP + D-Glucose 1-phosphate + H+ → DTDPglucose + Diphosphate  (cytosol)
   Genes: WP_038214084.1

107. DTDPglucose 4,6-dehydratase (TDPGDH), EC 4.2.1.46
   DTDPglucose → DTDP-4-dehydro-6-deoxy-D-glucose + H2O  (cytosol)
   Genes: WP_038214080.1 or WP_038214187.1 or WP_084216987.1

108. DTDP-4-dehydrorhamnose 3,5-epimerase (TDPDRE), EC 5.1.3.13
   DTDP-4-dehydro-6-deoxy-D-glucose → DTDP-4-dehydro-6-deoxy-L-mannose  (cytosol)
   Genes: WP_038214087.1

109. DTDP-4-dehydrorhamnose reductase (TDPDRR), EC 1.1.1.133
   DTDP-4-dehydro-6-deoxy-L-mannose + H+ + Nicotinamide adenine dinucleotide phosphate - reduced → DTDP-L-rhamnose + Nicotinamide adenine dinucleotide phosphate  (cytosol)
   Genes: WP_038214081.1

110. UTP-glucose-1-phosphate uridylyltransferase (irreversible) (GALUi), EC 2.7.7.9
   D-Glucose 1-phosphate + H+ + UTP → Diphosphate + UDPglucose  (cytosol)
   Genes: WP_038205302.1

111. UDPglucose 6-dehydrogenase (UDPGD), EC 1.1.1.22
   H2O + 2 Nicotinamide adenine dinucleotide + UDPglucose → 3 H+ + 2 Nicotinamide adenine dinucleotide - reduced + UDP-D-glucuronate  (cytosol)
   Genes: WP_038206579.1

112. Glutamine-fructose-6-phosphate transaminase (GF6PTA), EC 2.6.1.16
   D-Fructose 6-phosphate + L-Glutamine → D-Glucosamine 6-phosphate + L-Glutamate  (cytosol)
   Genes: WP_038204932.1

113. Phosphoglucosamine mutase (PGAMT), EC 5.4.2.10
   D-Glucosamine 1-phosphate ⇌ D-Glucosamine 6-phosphate  (cytosol)
   Genes: WP_038209234.1

114. Glutamate racemase (GLUR), EC 5.1.1.3
   D-Glutamate ⇌ L-Glutamate  (cytosol)
   Genes: WP_051953086.1

115. Myo-inositol 1-phosphatase (MI1PP), EC 3.1.3.25
   H2O + 1D-myo-Inositol 1-phosphate → Myo-Inositol + Phosphate  (cytosol)
   Genes: WP_038206225.1 or WP_038217853.1

116. O-antigen Acetyl-Transferase (OACT)
   Acetyl-CoA + Undecaprenyl diphosphate galactose-rhamnose-mannose-abequose → Coenzyme A + Undecaprenyl diphosphate galactose-rhamnose-mannose-abequose-acetyl  (cytosol)

117. Undecaprenyl-diphosphatase (UDCPDP)
   H2O + Undecaprenyl diphosphate → H+ + Phosphate + Undecaprenyl phosphate  (cytosol)
   Genes: WP_038218165.1

118. GDP-mannose phyrophosphatase (GDPMNP), EC 3.6.1.21
   GDP-D-mannose + H2O → GMP + 2 H+ + D-Mannose 1-phosphate  (cytosol)

119. Mannose-1-phosphate guanylyltransferase (GDP) (MAN1PT2), EC 2.7.7.22
   GDP + H+ + D-Mannose 1-phosphate → GDP-D-mannose + Phosphate  (cytosol)
   Genes: WP_038214078.1